Lipopolysaccharide Biosynthesis / Recycling in Azorhizobium caulinodans ORS 571
Subsystem of EMBL GEMs Azorhizobium caulinodans ORS 571, a genome-scale metabolic model of Azorhizobium caulinodans ORS 571. It holds 40 reactions and 23 genes.
The model file names no subsystems; reactions are grouped by the subsystem or pathway that their identifiers have in BiGG, VMH, KEGG or MetaCyc, so a group may be only a fragment of its pathway.

reaction | equation | compartment | EC | gene rule | PMID
KDO(2)-lipid IV A transport via ABC system (periplasm to extracellular) | ATP [cytosol] + H2O [cytosol] + KDO(2)-lipid IV(A) [periplasm] => ADP [cytosol] + H+ [cytosol] + Phosphate [cytosol] + KDO(2)-lipid IV(A) [extracellular space] | several | - | - | -
3-deoxy -D-manno-octulosonic -acid 8-phosphate synthase | D-Arabinose 5-phosphate + H2O + Phosphoenolpyruvate => 3-Deoxy-D-manno-octulosonate 8-phosphate + Phosphate | cytosol | 2.5.1.55 | WP_012171588.1 | -
3-deoxy-manno-octulosonate-8-phosphatase | H2O + 3-Deoxy-D-manno-octulosonate 8-phosphate => 3-Deoxy-D-manno-2-octulosonate + Phosphate | cytosol | 3.1.3.45 | - | -
3-deoxy-manno-octulosonate cytidylyltransferase | CTP + 3-Deoxy-D-manno-2-octulosonate => CMP-3-deoxy-D-manno-octulosonate + Diphosphate | cytosol | 2.7.7.38 | WP_043879874.1 | -
3-deoxy-D-manno-octulosonic acid transferase | CMP-3-deoxy-D-manno-octulosonate + 2,3,2'3'-Tetrakis(beta-hydroxymyristoyl)-D-glucosaminyl-1,6-beta-D-glucosamine 1,4'-bisphosphate => CMP + H+ + KDO-lipid IV(A) | cytosol | 2.4.99.12 | WP_012170908.1 | -
3-deoxy-D-manno-octulosonic acid transferase | CMP-3-deoxy-D-manno-octulosonate + KDO-lipid IV(A) => CMP + H+ + KDO(2)-lipid IV(A) | cytosol | 2.4.99.13 | WP_012170908.1 | -
Endotoxin Synthesis (lauroyl transferase) | Dodecanoyl-ACP (n-C12:0ACP) + KDO(2)-lipid IV(A) => Acyl carrier protein + KDO(2)-lipid IV(A) with laurate | cytosol | 2.3.1.241 | WP_012170935.1 | -
UDP-N-acetylglucosamine acyltransferase | (R)-3-Hydroxytetradecanoyl-[acyl-carrier protein] + UDP-N-acetyl-D-glucosamine <=> Acyl carrier protein + UDP-3-O-(3-hydroxytetradecanoyl)-N-acetylglucosamine | cytosol | 2.3.1.129 | WP_012170232.1 or (WP_012170232.1 and WP_012172834.1) | -
UDP-3-O-acetylglucosamine deacetylase | H2O + UDP-3-O-(3-hydroxytetradecanoyl)-N-acetylglucosamine => Acetate + UDP-3-O-(3-hydroxytetradecanoyl)-D-glucosamine | cytosol | 3.5.1.108 | WP_012173084.1 | -
UDP-3-O-(3-hydroxymyristoyl)glucosamine acyltransferase | (R)-3-Hydroxytetradecanoyl-[acyl-carrier protein] + UDP-3-O-(3-hydroxytetradecanoyl)-D-glucosamine => Acyl carrier protein + H+ + UDP-2,3-bis(3-hydroxytetradecanoyl)glucosamine | cytosol | 2.3.1.191 | WP_012170230.1 | -
Lipid A disaccaride synthase | 2,3-Bis(3-hydroxytetradecanoyl)-beta-D-glucosaminyl 1-phosphate + UDP-2,3-bis(3-hydroxytetradecanoyl)glucosamine => H+ + Lipid A Disaccharide + UDP | cytosol | 2.4.1.182 | WP_012170234.1 | -
Tetraacyldisaccharide 4'kinase | ATP + Lipid A Disaccharide => ADP + H+ + 2,3,2'3'-Tetrakis(beta-hydroxymyristoyl)-D-glucosaminyl-1,6-beta-D-glucosamine 1,4'-bisphosphate | cytosol | 2.7.1.130 | WP_012170909.1 | -
UDP-sugar hydrolase | H2O + UDP-2,3-bis(3-hydroxytetradecanoyl)glucosamine => 2 H+ + 2,3-Bis(3-hydroxytetradecanoyl)-beta-D-glucosaminyl 1-phosphate + UMP | cytosol | 3.6.1.54 | WP_012170828.1 | -
Endotoxin Synthesis (myristoyl transferase) | KDO(2)-lipid IV(A) with laurate + Myristoyl-ACP (n-C14:0ACP) => Acyl carrier protein + KDO(2)-lipid (A) | cytosol | 2.3.1.243 | - | -
Heptosyltransferase I (LPS core synthesis) | ADP-L-glycero-D-manno-heptose + KDO(2)-lipid (A) => ADP + H+ + Heptosyl-kdo2-lipidA | cytosol | 2.4 | WP_012170779.1 | -
Heptosyltransferase II (LPS core synthesis) | ADP-L-glycero-D-manno-heptose + Heptosyl-kdo2-lipidA => ADP + H+ + Heptosyl-heptosyl-kdo2-lipidA | cytosol | 2 | WP_043879257.1 | -
Glucosyltransferase (LPS core synthesis) (glucosyl-(1->4Hep1)-heptosyl-(1->3)-heptosyl-(1->5)-kdo2-lipidA) | Heptosyl-heptosyl-kdo2-lipidA + UDPglucose => H+ + UDP + Glucosyl-heptosyl-heptosyl-kdo2-lipidA | cytosol | - | - | -
Heptosyltransferase (LPS core synthesis) (heptosyl-(1->3Hep2)-glucosyl-(1->4Hep1)-heptosyl-(1->3)-heptosyl-(1->5)-kdo2-lipidA) | ADP-L-glycero-D-manno-heptose + Glucosyl-heptosyl-heptosyl-kdo2-lipidA => ADP + H+ + Heptosyl-glucosyl-heptosyl-heptosyl-kdo2-lipidA | cytosol | - | - | -
Geobacter metallireucens modelified lipid A transport via ABC system (periplasm) | ATP [cytosol] + H2O [cytosol] + Heptosyl-glucosyl-heptosyl-heptosyl-kdo2-lipidA [cytosol] => ADP [cytosol] + H+ [cytosol] + Phosphate [cytosol] + Heptosyl-glucosyl-heptosyl-heptosyl-kdo2-lipidA [periplasm] | several | - | WP_043880342.1 | -
4-amino-4-deoxy-L-arabinotransferase (LPS lipid A modification, periplasmic face of membrane)) | Undecaprenyl phosphate-4-amino-4-deoxy-L-arabinose + Heptosyl-glucosyl-heptosyl-heptosyl-kdo2-lipidA => Undecaprenyl phosphate + 4-Amino-4-deoxy-L-arabinose modified core oligosaccharide lipid A (G. metallireducens, variant 1) | periplasm | - | WP_043879081.1 | -
G. metallireducens core lipid A transport via ABC system (periplasm to extracellular) | ATP [cytosol] + H2O [cytosol] + 4-Amino-4-deoxy-L-arabinose modified core oligosaccharide lipid A (G. metallireducens, variant 1) [periplasm] => ADP [cytosol] + H+ [cytosol] + Phosphate [cytosol] + 4-Amino-4-deoxy-L-arabinose modified core oligosaccharide lipid A (G. metallireducens, variant 1) [extracellular space] | several | - | - | -
Undecaprenyl phosphate transport (cytoplasm to periplasm) | Undecaprenyl phosphate [periplasm] => Undecaprenyl phosphate [cytosol] | several | - | - | -
Galactosyltransferase LPS O antigen biosynthesis | Undecaprenyl phosphate + UDPgalactose => UMP + Undecaprenyl-diphosphate-galactose | cytosol | - | - | -
Rhamnosyl transferase LPS O antigen biosynthesis | DTDP-L-rhamnose + Undecaprenyl-diphosphate-galactose => DTDP + H+ + Undecaprenyl-diphosphate-galactose-rhamnose | cytosol | - | - | -
Mannosyl transferase LPS O antigen biosynthesis | GDP-D-mannose + Undecaprenyl-diphosphate-galactose-rhamnose => GDP + H+ + Undecaprenyl-diphosphate-galactose-rhamnose-mannose | cytosol | - | - | -
Abequosyl transferase LPS O antigen biosynthesis | Undecaprenyl-diphosphate-galactose-rhamnose-mannose + CDP-abequose => CDP + H+ + Undecaprenyl diphosphate galactose-rhamnose-mannose-abequose | cytosol | - | - | -
Lipid A transport via ABC system (periplasm) | ATP [cytosol] + H2O [cytosol] + KDO(2)-lipid (A) [cytosol] => ADP [cytosol] + H+ [cytosol] + Phosphate [cytosol] + KDO(2)-lipid (A) [periplasm] | several | - | WP_043879095.1 or WP_043880342.1 | -
Lipid A transport via ABC system (periplasm to extracellular) | ATP [cytosol] + H2O [cytosol] + KDO(2)-lipid (A) [periplasm] => ADP [cytosol] + H+ [cytosol] + Phosphate [cytosol] + KDO(2)-lipid (A) [extracellular space] | several | - | - | -
Endotoxin Synthesis (palmitoleoyl ACP) | Cis-hexadec-9-enoyl-[acyl-carrier protein] (n-C16:1) + KDO(2)-lipid IV(A) => Acyl carrier protein + KDO(2)-lipid IV(A) with palmitoleoyl | cytosol | - | WP_012170935.1 | -
Endotoxin Synthesis (myristoyl transferase) | KDO(2)-lipid IV(A) with palmitoleoyl + Myristoyl-ACP (n-C14:0ACP) => Acyl carrier protein + Cold adapted KDO(2)-lipid (A) | cytosol | - | - | -
Lipid (cold) A transport via ABC system (periplasm) | ATP [cytosol] + H2O [cytosol] + Cold adapted KDO(2)-lipid (A) [cytosol] => ADP [cytosol] + H+ [cytosol] + Phosphate [cytosol] + Cold adapted KDO(2)-lipid (A) [periplasm] | several | - | WP_043879095.1 | -
Cold lipid A transport via vector (periplasm to extracellular) | Cold adapted KDO(2)-lipid (A) [periplasm] => Cold adapted KDO(2)-lipid (A) [extracellular space] | several | - | - | -
Sedoheptulose 7-phosphate isomerase | Sedoheptulose 7-phosphate => D-Glycero-D-manno-heptose 7-phosphate | cytosol | 5.3.1.28 | WP_052286078.1 | -
D-glycero-D-manno-heptose 7-phosphate kinase | ATP + D-Glycero-D-manno-heptose 7-phosphate => ADP + D-Glycero-D-manno-heptose 1,7-bisphosphate + H+ | cytosol | - | WP_012170781.1 | -
D-glycero-D-manno-heptose 1,7-bisphosphate phosphatase | D-Glycero-D-manno-heptose 1,7-bisphosphate + H2O => D-Glycero-D-manno-heptose 1-phosphate + Phosphate | cytosol | - | WP_012170014.1 or WP_043880198.1 | -
D-glycero-D-manno-hepose 1-phosphate adenyltransferase | ATP + D-Glycero-D-manno-heptose 1-phosphate + H+ => ADP-D-glycero-D-manno-heptose + Diphosphate | cytosol | 2.7.7.70 | WP_012170781.1 | -
ADP-D-glycero-D-manno-heptose epimerase | ADP-D-glycero-D-manno-heptose => ADP-L-glycero-D-manno-heptose | cytosol | 5.1.3.20 | WP_012170780.1 | -
UDP-glucuronate C-4'' decarboxylase | NAD+ + UDP-D-glucuronate => CO2 + NADH + UDP-4-keto-pyranose | cytosol | 1.1.1.305 | - | -
UDP-4''-ketopentose:UDP-4-amino-4-deoxy-L-arabinose aminotransferase | L-Glutamate + UDP-4-keto-pyranose <=> 2-Oxoglutarate + Uridine 5''-diphospho-{beta}-4-deoxy-4-amino-L-arabinose | cytosol | 2.6.1.87 | WP_012171946.1 or WP_012171993.1 | -
Transport (cytoplasm to periplasm) | Undecaprenyl phosphate-4-amino-4-deoxy-L-arabinose [cytosol] => Undecaprenyl phosphate-4-amino-4-deoxy-L-arabinose [periplasm] | several | - | - | -